Organism: Pacificimonas flava. Proteins placed by automatic annotation (unreviewed entries).

Sub-pathway: 7,8-dihydroneopterin triphosphate from GTP
Step 1 of 1: GTP cyclohydrolase I (EC 3.5.4.16). Genes: folE (C725_0997, M2SF87), folE (B5C34_04060, A0A219B3E5)
  GTP + H2O = 7,8-dihydroneopterin 3'-triphosphate + formate + H(+) [RHEA:17473]

Pathway: 7,8-dihydroneopterin triphosphate biosynthesis (cofactor biosynthesis) in Pacificimonas flava.
